# Chloroalkane and chloroalkene degradation - Saccharibacillus brassicae
KEGG pathway saca00625
Organism: Saccharibacillus brassicae (Prokaryotes > Bacteria > Bacilli > Saccharibacillus)
The steps and any description are KEGG's general ones. This genome's genes are matched to them by orthology.
Class: Metabolism > Xenobiotics biodegradation and metabolism

## Reactions
  Chloroacetaldehyde => Chloroacetic acid. Chloroacetaldehyde + NAD+ + H2O <=> Chloroacetic acid + NADH + H+ (R05286, EC 1.2.1.3). Catalysed by aldehyde dehydrogenase (NAD+): FFV09_04990, FFV09_16685, FFV09_21510.
  trans-3-Chloro-2-propene-1-ol => trans-3-Chloroallyl aldehyde. trans-3-Chloro-2-propene-1-ol + NAD+ <=> trans-3-Chloroallyl aldehyde + NADH + H+ (R05233, EC 1.1.1.1). Catalysed by S-(hydroxymethyl)glutathione dehydrogenase / alcohol dehydrogenase: FFV09_22030; acetaldehyde dehydrogenase / alcohol dehydrogenase: adhE (FFV09_01340).
  trans-3-Chloroallyl aldehyde => trans-3-Chloroacrylic acid. trans-3-Chloroallyl aldehyde + H2O <=> trans-3-Chloroacrylic acid + 2 H+ (R05237, EC 1.2.1.3). Catalysed by aldehyde dehydrogenase (NAD+): FFV09_04990, FFV09_16685, FFV09_21510.
  cis-3-Chloro-2-propene-1-ol => cis-3-Chloroallyl aldehyde. cis-3-Chloro-2-propene-1-ol + NAD+ <=> cis-3-Chloroallyl aldehyde + NADH + H+ (R05234, EC 1.1.1.1). Catalysed by S-(hydroxymethyl)glutathione dehydrogenase / alcohol dehydrogenase: FFV09_22030; acetaldehyde dehydrogenase / alcohol dehydrogenase: adhE.
  cis-3-Chloroallyl aldehyde => cis-3-Chloroacrylic acid. cis-3-Chloroallyl aldehyde + H2O <=> cis-3-Chloroacrylic acid + 2 H+ (R05238, EC 1.2.1.3). Catalysed by aldehyde dehydrogenase (NAD+): FFV09_04990, FFV09_16685, FFV09_21510.
